# LOC104805674 targets (part 2 of 2)

Organism: Tarenaya hassleriana
Source: PlantRegMap
Method: promoter scan with the factor's binding motif, no further support

Genes with the motif in their promoter, continued:
LOC104813041, LOC104813054, LOC104813088, LOC104813097, LOC104813122, LOC104813144, LOC104813158, LOC104813193, LOC104813195, LOC104813201, LOC104813217, LOC104813232, LOC104813235, LOC104813246, LOC104813262, LOC104813277, LOC104813296, LOC104813308, LOC104813319, LOC104813321, LOC104813337, LOC104813339, LOC104813340, LOC104813350, LOC104813358,
LOC104813361, LOC104813364, LOC104813373, LOC104813384, LOC104813407, LOC104813425, LOC104813436, LOC104813457, LOC104813459, LOC104813469, LOC104813471, LOC104813473, LOC104813480, LOC104813509, LOC104813540, LOC104813586, LOC104813642, LOC104813673, LOC104813675, LOC104813680, LOC104813681, LOC104813748, LOC104813778, LOC104813782, LOC104813794,
LOC104813814, LOC104813841, LOC104813866, LOC104813874, LOC104813888, LOC104813928, LOC104813944, LOC104813960, LOC104814011, LOC104814021, LOC104814039, LOC104814044, LOC104814052, LOC104814094, LOC104814106, LOC104814113, LOC104814127, LOC104814128, LOC104814134, LOC104814153, LOC104814157, LOC104814163, LOC104814194, LOC104814197, LOC104814209,
LOC104814232, LOC104814279, LOC104814287, LOC104814335, LOC104814358, LOC104814364, LOC104814376, LOC104814386, LOC104814396, LOC104814400, LOC104814410, LOC104814417, LOC104814424, LOC104814425, LOC104814436, LOC104814441, LOC104814472, LOC104814486, LOC104814488, LOC104814493, LOC104814497, LOC104814499, LOC104814527, LOC104814528, LOC104814542,
LOC104814556, LOC104814572, LOC104814573, LOC104814574, LOC104814582, LOC104814599, LOC104814601, LOC104814605, LOC104814612, LOC104814622, LOC104814645, LOC104814655, LOC104814658, LOC104814664, LOC104814682, LOC104814687, LOC104814694, LOC104814696, LOC104814697, LOC104814729, LOC104814738, LOC104814740, LOC104814766, LOC104814768, LOC104814787,
LOC104814790, LOC104814792, LOC104814808, LOC104814812, LOC104814830, LOC104814835, LOC104814840, LOC104814843, LOC104814844, LOC104814859, LOC104814872, LOC104814890, LOC104814910, LOC104814926, LOC104814932, LOC104814935, LOC104814942, LOC104814943, LOC104814947, LOC104814957, LOC104814967, LOC104814969, LOC104814995, LOC104815004, LOC104815005,
LOC104815006, LOC104815037, LOC104815038, LOC104815093, LOC104815112, LOC104815118, LOC104815128, LOC104815151, LOC104815163, LOC104815174, LOC104815193, LOC104815204, LOC104815206, LOC104815213, LOC104815218, LOC104815226, LOC104815292, LOC104815295, LOC104815349, LOC104815355, LOC104815365, LOC104815412, LOC104815419, LOC104815439, LOC104815446,
LOC104815447, LOC104815461, LOC104815470, LOC104815471, LOC104815477, LOC104815504, LOC104815512, LOC104815532, LOC104815534, LOC104815541, LOC104815543, LOC104815553, LOC104815554, LOC104815571, LOC104815610, LOC104815612, LOC104815629, LOC104815632, LOC104815645, LOC104815655, LOC104815657, LOC104815664, LOC104815702, LOC104815708, LOC104815714,
LOC104815753, LOC104815758, LOC104815761, LOC104815770, LOC104815794, LOC104815799, LOC104815816, LOC104815824, LOC104815832, LOC104815840, LOC104815848, LOC104815856, LOC104815866, LOC104815917, LOC104815921, LOC104815927, LOC104815972, LOC104815979, LOC104815985, LOC104815988, LOC104816011, LOC104816039, LOC104816041, LOC104816043, LOC104816044,
LOC104816049, LOC104816054, LOC104816061, LOC104816064, LOC104816068, LOC104816073, LOC104816087, LOC104816093, LOC104816099, LOC104816105, LOC104816121, LOC104816135, LOC104816147, LOC104816156, LOC104816178, LOC104816201, LOC104816218, LOC104816227, LOC104816231, LOC104816235, LOC104816240, LOC104816244, LOC104816258, LOC104816270, LOC104816271,
LOC104816284, LOC104816340, LOC104816359, LOC104816364, LOC104816369, LOC104816373, LOC104816377, LOC104816383, LOC104816404, LOC104816451, LOC104816456, LOC104816471, LOC104816479, LOC104816480, LOC104816485, LOC104816486, LOC104816487, LOC104816495, LOC104816501, LOC104816510, LOC104816526, LOC104816532, LOC104816539, LOC104816544, LOC104816562,
LOC104816572, LOC104816576, LOC104816596, LOC104816601, LOC104816610, LOC104816616, LOC104816617, LOC104816629, LOC104816634, LOC104816636, LOC104816667, LOC104816709, LOC104816739, LOC104816740, LOC104816791, LOC104816810, LOC104816811, LOC104816820, LOC104816823, LOC104816833, LOC104816839, LOC104816881, LOC104816906, LOC104816946, LOC104816957,
LOC104816965, LOC104816972, LOC104816997, LOC104816998, LOC104817013, LOC104817040, LOC104817072, LOC104817078, LOC104817079, LOC104817088, LOC104817101, LOC104817102, LOC104817118, LOC104817125, LOC104817147, LOC104817180, LOC104817202, LOC104817205, LOC104817206, LOC104817229, LOC104817265, LOC104817266, LOC104817267, LOC104817297, LOC104817311,
LOC104817329, LOC104817338, LOC104817358, LOC104817360, LOC104817365, LOC104817401, LOC104817420, LOC104817431, LOC104817448, LOC104817453, LOC104817472, LOC104817484, LOC104817486, LOC104817487, LOC104817493, LOC104817497, LOC104817498, LOC104817517, LOC104817518, LOC104817519, LOC104817555, LOC104817556, LOC104817583, LOC104817586, LOC104817591,
LOC104817592, LOC104817596, LOC104817613, LOC104817640, LOC104817664, LOC104817665, LOC104817671, LOC104817674, LOC104817679, LOC104817744, LOC104817748, LOC104817759, LOC104817760, LOC104817775, LOC104817780, LOC104817782, LOC104817783, LOC104817785, LOC104817822, LOC104817825, LOC104817826, LOC104817827, LOC104817837, LOC104817840, LOC104817843,
LOC104817847, LOC104817910, LOC104817916, LOC104817950, LOC104817979, LOC104817981, LOC104817982, LOC104818025, LOC104818030, LOC104818031, LOC104818032, LOC104818033, LOC104818040, LOC104818041, LOC104818046, LOC104818048, LOC104818050, LOC104818062, LOC104818065, LOC104818068, LOC104818079, LOC104818085, LOC104818086, LOC104818105, LOC104818117,
LOC104818118, LOC104818120, LOC104818123, LOC104818130, LOC104818136, LOC104818149, LOC104818184, LOC104818186, LOC104818205, LOC104818211, LOC104818216, LOC104818219, LOC104818222, LOC104818223, LOC104818255, LOC104818273, LOC104818276, LOC104818284, LOC104818290, LOC104818291, LOC104818295, LOC104818316, LOC104818323, LOC104818331, LOC104818343,
LOC104818349, LOC104818358, LOC104818372, LOC104818389, LOC104818426, LOC104818433, LOC104818440, LOC104818464, LOC104818482, LOC104818487, LOC104818510, LOC104818512, LOC104818513, LOC104818517, LOC104818523, LOC104818524, LOC104818525, LOC104818528, LOC104818529, LOC104818530, LOC104818531, LOC104818547, LOC104818551, LOC104818557, LOC104818575,
LOC104818579, LOC104818593, LOC104818594, LOC104818622, LOC104818625, LOC104818634, LOC104818635, LOC104818648, LOC104818660, LOC104818679, LOC104818690, LOC104818693, LOC104818697, LOC104818698, LOC104818702, LOC104818726, LOC104818759, LOC104818766, LOC104818770, LOC104818788, LOC104818790, LOC104818795, LOC104818796, LOC104818804, LOC104818820,
LOC104818830, LOC104818832, LOC104818837, LOC104818841, LOC104818868, LOC104818873, LOC104818883, LOC104818887, LOC104818917, LOC104818959, LOC104818985, LOC104819003, LOC104819010, LOC104819024, LOC104819027, LOC104819036, LOC104819037, LOC104819040, LOC104819059, LOC104819062, LOC104819098, LOC104819121, LOC104819128, LOC104819151, LOC104819166,
LOC104819180, LOC104819181, LOC104819208, LOC104819211, LOC104819217, LOC104819224, LOC104819227, LOC104819237, LOC104819239, LOC104819241, LOC104819248, LOC104819250, LOC104819259, LOC104819271, LOC104819326, LOC104819337, LOC104819340, LOC104819343, LOC104819374, LOC104819375, LOC104819387, LOC104819390, LOC104819392, LOC104819399, LOC104819419,
LOC104819422, LOC104819473, LOC104819496, LOC104819505, LOC104819541, LOC104819543, LOC104819558, LOC104819570, LOC104819598, LOC104819602, LOC104819626, LOC104819628, LOC104819639, LOC104819641, LOC104819643, LOC104819676, LOC104819684, LOC104819699, LOC104819724, LOC104819769, LOC104819774, LOC104819787, LOC104819797, LOC104819818, LOC104819820,
LOC104819826, LOC104819831, LOC104819845, LOC104819855, LOC104819870, LOC104819880, LOC104819909, LOC104819917, LOC104819921, LOC104819928, LOC104819930, LOC104820006, LOC104820017, LOC104820025, LOC104820026, LOC104820029, LOC104820030, LOC104820052, LOC104820080, LOC104820083, LOC104820086, LOC104820087, LOC104820096, LOC104820107, LOC104820127,
LOC104820131, LOC104820138, LOC104820139, LOC104820165, LOC104820169, LOC104820173, LOC104820175, LOC104820180, LOC104820195, LOC104820199, LOC104820209, LOC104820210, LOC104820215, LOC104820247, LOC104820248, LOC104820265, LOC104820266, LOC104820279, LOC104820282, LOC104820313, LOC104820317, LOC104820325, LOC104820355, LOC104820360, LOC104820361,
LOC104820363, LOC104820377, LOC104820387, LOC104820402, LOC104820403, LOC104820413, LOC104820439, LOC104820442, LOC104820445, LOC104820446, LOC104820448, LOC104820450, LOC104820475, LOC104820501, LOC104820506, LOC104820531, LOC104820538, LOC104820549, LOC104820558, LOC104820562, LOC104820568, LOC104820572, LOC104820589, LOC104820599, LOC104820606,
LOC104820618, LOC104820620, LOC104820621, LOC104820629, LOC104820639, LOC104820651, LOC104820669, LOC104820695, LOC104820717, LOC104820721, LOC104820731, LOC104820732, LOC104820733, LOC104820753, LOC104820766, LOC104820773, LOC104820798, LOC104820811, LOC104820823, LOC104820824, LOC104820825, LOC104820849, LOC104820853, LOC104820857, LOC104820866,
LOC104820884, LOC104820889, LOC104820893, LOC104820911, LOC104820914, LOC104820924, LOC104820928, LOC104820939, LOC104820941, LOC104820953, LOC104820980, LOC104820988, LOC104821008, LOC104821013, LOC104821028, LOC104821041, LOC104821113, LOC104821120, LOC104821150, LOC104821162, LOC104821163, LOC104821170, LOC104821174, LOC104821182, LOC104821188,
LOC104821198, LOC104821218, LOC104821238, LOC104821248, LOC104821261, LOC104821275, LOC104821301, LOC104821307, LOC104821311, LOC104821312, LOC104821326, LOC104821332, LOC104821336, LOC104821339, LOC104821341, LOC104821344, LOC104821345, LOC104821346, LOC104821378, LOC104821381, LOC104821388, LOC104821432, LOC104821438, LOC104821469, LOC104821506,
LOC104821532, LOC104821557, LOC104821567, LOC104821570, LOC104821572, LOC104821578, LOC104821579, LOC104821586, LOC104821596, LOC104821611, LOC104821614, LOC104821625, LOC104821641, LOC104821642, LOC104821662, LOC104821682, LOC104821695, LOC104821700, LOC104821701, LOC104821710, LOC104821722, LOC104821723, LOC104821729, LOC104821732, LOC104821746,
LOC104821792, LOC104821803, LOC104821824, LOC104821825, LOC104821832, LOC104821837, LOC104821850, LOC104821857, LOC104821861, LOC104821863, LOC104821875, LOC104821917, LOC104821950, LOC104821954, LOC104821955, LOC104821989, LOC104822015, LOC104822016, LOC104822019, LOC104822041, LOC104822067, LOC104822072, LOC104822141, LOC104822169, LOC104822184,
LOC104822189, LOC104822208, LOC104822216, LOC104822218, LOC104822237, LOC104822240, LOC104822243, LOC104822247, LOC104822262, LOC104822304, LOC104822314, LOC104822359, LOC104822362, LOC104822380, LOC104822401, LOC104822419, LOC104822448, LOC104822457, LOC104822466, LOC104822494, LOC104822501, LOC104822517, LOC104822519, LOC104822522, LOC104822536,
LOC104822539, LOC104822555, LOC104822591, LOC104822592, LOC104822607, LOC104822613, LOC104822616, LOC104822674, LOC104822675, LOC104822676, LOC104822680, LOC104822700, LOC104822735, LOC104822747, LOC104822756, LOC104822757, LOC104822760, LOC104822764, LOC104822770, LOC104822776, LOC104822784, LOC104822805, LOC104822807, LOC104822826, LOC104822836,
LOC104822850, LOC104822863, LOC104822864, LOC104822873, LOC104822884, LOC104822896, LOC104822906, LOC104822928, LOC104822930, LOC104822944, LOC104822953, LOC104822974, LOC104822983, LOC104822984, LOC104822986, LOC104822989, LOC104822999, LOC104823025, LOC104823056, LOC104823069, LOC104823088, LOC104823099, LOC104823110, LOC104823111, LOC104823118,
LOC104823119, LOC104823123, LOC104823150, LOC104823157, LOC104823183, LOC104823204, LOC104823209, LOC104823226, LOC104823229, LOC104823233, LOC104823244, LOC104823245, LOC104823252, LOC104823268, LOC104823276, LOC104823277, LOC104823283, LOC104823294, LOC104823302, LOC104823308, LOC104823309, LOC104823315, LOC104823320, LOC104823333, LOC104823336,
LOC104823343, LOC104823349, LOC104823401, LOC104823402, LOC104823425, LOC104823432, LOC104823438, LOC104823449, LOC104823473, LOC104823495, LOC104823497, LOC104823498, LOC104823512, LOC104823519, LOC104823524, LOC104823526, LOC104823539, LOC104823572, LOC104823578, LOC104823582, LOC104823633, LOC104823651, LOC104823654, LOC104823676, LOC104823680,
LOC104823683, LOC104823695, LOC104823696, LOC104823703, LOC104823736, LOC104823737, LOC104823751, LOC104823755, LOC104823772, LOC104823775, LOC104823801, LOC104823824, LOC104823843, LOC104823863, LOC104823872, LOC104823903, LOC104823911, LOC104823926, LOC104823928, LOC104823932, LOC104823980, LOC104823986, LOC104824054, LOC104824060, LOC104824078,
LOC104824079, LOC104824081, LOC104824096, LOC104824106, LOC104824122, LOC104824146, LOC104824163, LOC104824180, LOC104824181, LOC104824184, LOC104824191, LOC104824222, LOC104824227, LOC104824285, LOC104824286, LOC104824299, LOC104824314, LOC104824365, LOC104824403, LOC104824410, LOC104824426, LOC104824456, LOC104824464, LOC104824466, LOC104824478,
LOC104824485, LOC104824487, LOC104824499, LOC104824502, LOC104824520, LOC104824526, LOC104824539, LOC104824560, LOC104824574, LOC104824580, LOC104824586, LOC104824587, LOC104824595, LOC104824602, LOC104824612, LOC104824622, LOC104824638, LOC104824641, LOC104824663, LOC104824665, LOC104824669, LOC104824671, LOC104824672, LOC104824695, LOC104824761,
LOC104824777, LOC104824779, LOC104824784, LOC104824788, LOC104824813, LOC104824825, LOC104824830, LOC104824831, LOC104824840, LOC104824843, LOC104824848, LOC104824854, LOC104824858, LOC104824877, LOC104824882, LOC104824893, LOC104824894, LOC104824907, LOC104824909, LOC104824917, LOC104824943, LOC104824954, LOC104824971, LOC104824989, LOC104825003,
LOC104825007, LOC104825010, LOC104825012, LOC104825027, LOC104825029, LOC104825030, LOC104825032, LOC104825083, LOC104825096, LOC104825098, LOC104825109, LOC104825129, LOC104825130, LOC104825152, LOC104825174, LOC104825175, LOC104825186, LOC104825194, LOC104825200, LOC104825212, LOC104825223, LOC104825236, LOC104825241, LOC104825248, LOC104825252,
LOC104825265, LOC104825276, LOC104825297, LOC104825307, LOC104825308, LOC104825321, LOC104825329, LOC104825333, LOC104825334, LOC104825338, LOC104825345, LOC104825349, LOC104825367, LOC104825379, LOC104825380, LOC104825405, LOC104825419, LOC104825434, LOC104825463, LOC104825500, LOC104825508, LOC104825510, LOC104825535, LOC104825538, LOC104825544,
LOC104825567, LOC104825569, LOC104825580, LOC104825629, LOC104825640, LOC104825642, LOC104825656, LOC104825674, LOC104825676, LOC104825685, LOC104825686, LOC104825689, LOC104825709, LOC104825714, LOC104825722, LOC104825727, LOC104825734, LOC104825740, LOC104825745, LOC104825759, LOC104825770, LOC104825779, LOC104825785, LOC104825820, LOC104825828,
LOC104825844, LOC104825847, LOC104825855, LOC104825863, LOC104825868, LOC104825873, LOC104825876, LOC104825900, LOC104825902, LOC104825908, LOC104825909, LOC104825920, LOC104825946, LOC104825947, LOC104825949, LOC104825952, LOC104825964, LOC104825965, LOC104825977, LOC104825978, LOC104825984, LOC104825988, LOC104825999, LOC104826035, LOC104826073,
LOC104826079, LOC104826093, LOC104826119, LOC104826129, LOC104826137, LOC104826138, LOC104826149, LOC104826155, LOC104826159, LOC104826160, LOC104826162, LOC104826170, LOC104826175, LOC104826179, LOC104826201, LOC104826207, LOC104826270, LOC104826276, LOC104826304, LOC104826313, LOC104826328, LOC104826332, LOC104826342, LOC104826343, LOC104826365,
LOC104826376, LOC104826378, LOC104826388, LOC104826435, LOC104826447, LOC104826454, LOC104826457, LOC104826486, LOC104826505, LOC104826536, LOC104826542, LOC104826552, LOC104826560, LOC104826568, LOC104826570, LOC104826595, LOC104826621, LOC104826630, LOC104826639, LOC104826646, LOC104826648, LOC104826654, LOC104826660, LOC104826663, LOC104826671,
LOC104826697, LOC104826718, LOC104826725, LOC104826726, LOC104826735, LOC104826736, LOC104826748, LOC104826753, LOC104826774, LOC104826775, LOC104826779, LOC104826794, LOC104826819, LOC104826834, LOC104826852, LOC104826865, LOC104826871, LOC104826874, LOC104826889, LOC104826921, LOC104826951, LOC104826956, LOC104826959, LOC104826997, LOC104826998,
LOC104827002, LOC104827003, LOC104827007, LOC104827015, LOC104827037, LOC104827038, LOC104827041, LOC104827054, LOC104827073, LOC104827083, LOC104827094, LOC104827106, LOC104827126, LOC104827142, LOC104827144, LOC104827150, LOC104827165, LOC104827174, LOC104827193, LOC104827194, LOC104827207, LOC104827234, LOC104827244, LOC104827258, LOC104827264,
LOC104827273, LOC104827279, LOC104827286, LOC104827295, LOC104827299, LOC104827310, LOC104827314, LOC104827339, LOC104827340, LOC104827341, LOC104827342, LOC104827356, LOC104827402, LOC104827406, LOC104827407, LOC104827411, LOC104827453, LOC104827474, LOC104827485, LOC104827491, LOC104827555, LOC104827573, LOC104827583, LOC104827585, LOC104827598,
LOC104827603, LOC104827604, LOC104827619, LOC104827625, LOC104827629, LOC104827645, LOC104827670, LOC104827705, LOC104827710, LOC104827747, LOC104827762, TRNAA-CGC, TRNAA-UGC, TRNAG-GCC, TRNAK-UUU, TRNAL-AAG, TRNAL-CAG, TRNAL-UAG, TRNAP-UGG, TRNAQ-CUG, TRNAQ-UUG, TRNAR-UCG, TRNAR-UCU, TRNAS-AGA, TRNAT-AGU,
TRNAT-UGU

Product: LOB domain-containing protein 6
